A KEGG organism pathway
Organism: Chloracidobacterium sp. MS 40/45 (Prokaryotes > Bacteria > Acidobacteriota > Chloracidobacterium)
Projected from a reference pathway through KEGG orthologs, so not all of it need apply to this organism.

## Reaction sequence 1 (genes listed for only part of it)
1) L-Aspartate => Iminoaspartate. Reaction R00481 or R07410 or R07407. No gene is listed for this step.
2) Iminoaspartate => Quinolinate. Reaction R04292. No gene is listed for this step.
3) Quinolinate => Nicotinate D-ribonucleotide. Nicotinate D-ribonucleotide + Diphosphate + CO2 <=> Quinolinate + 5-Phospho-alpha-D-ribose 1-diphosphate (R03348, EC 2.4.2.19). Catalysed by nicotinate-nucleotide pyrophosphorylase (carboxylating): nadC (J8C02_00465).
4) Nicotinate D-ribonucleotide <=> Deamino-NAD+. ATP + Nicotinate D-ribonucleotide <=> Diphosphate + Deamino-NAD+ (R03005, EC 2.7.7.18). Catalysed by nicotinate-nucleotide adenylyltransferase: nadD (J8C02_01610).
5) Deamino-NAD+ => NAD+. ATP + Deamino-NAD+ + L-Glutamine + H2O <=> AMP + Diphosphate + NAD+ + L-Glutamate (R00257, EC 6.3.5.1). Catalysed by NAD+ synthase (glutamine-hydrolysing): J8C02_11875.

## Further reactions
* Nicotinate D-ribonucleotide <=> Nicotinate. Nicotinate D-ribonucleotide + Diphosphate + ADP + Orthophosphate <=> Nicotinate + 5-Phospho-alpha-D-ribose 1-diphosphate + ATP + H2O + H+ (R01724, EC 6.3.4.21). Catalysed by nicotinate phosphoribosyltransferase: J8C02_11325.
* Nicotinate D-ribonucleotide => Nicotinate D-ribonucleoside. Nicotinate D-ribonucleotide + H2O <=> Nicotinate D-ribonucleoside + Orthophosphate (R03346, EC 3.1.3.5). Catalysed by 5'/3'-nucleotidase: surE (J8C02_04645).
* Nicotinate D-ribonucleoside <=> Nicotinate. Nicotinate D-ribonucleoside + Orthophosphate <=> Nicotinate + alpha-D-Ribose 1-phosphate + H+ (R02295, EC 2.4.2.1). Catalysed by purine-nucleoside phosphorylase: J8C02_06435.
* Deamino-NAD+ => Nicotinate D-ribonucleotide. Deamino-NAD+ + H2O <=> AMP + Nicotinate D-ribonucleotide (R03004, EC 3.6.1.9). Catalysed by nucleoside triphosphate diphosphatase: mazG (J8C02_05325).
* NAD+ => Nicotinamide D-ribonucleotide. NAD+ + H2O <=> AMP + Nicotinamide D-ribonucleotide (R00103, EC 3.6.1.9). Catalysed by nucleoside triphosphate diphosphatase: mazG.
* Nicotinamide D-ribonucleotide <=> NAD+. ATP + Nicotinamide D-ribonucleotide <=> Diphosphate + NAD+ (R00137, EC 2.7.7.18). Catalysed by nicotinate-nucleotide adenylyltransferase: nadD.
* NAD+ => NADP+. ATP + NAD+ <=> ADP + NADP+ (R00104, EC 2.7.1.23). Catalysed by NAD+ kinase: J8C02_01665.
* NAD+ => Nicotinamide. NAD+ + Histone N6-acetyl-L-lysine + H2O <=> Nicotinamide + Histone-L-lysine + O-Acetyl-ADP-ribose + H+ (R10633, EC 2.3.1.286). Catalysed by NAD-dependent protein deacetylase/lipoamidase: J8C02_01905.
* NAD+ => Nicotinamide. NAD+ + Protein N6-acetyl-L-lysine + H2O <=> Nicotinamide + Protein lysine + O-Acetyl-ADP-ribose + H+ (R10634, EC 2.3.1.286). Catalysed by NAD-dependent protein deacetylase/lipoamidase: J8C02_01905.
* Nicotinamide D-ribonucleotide => Nicotinamide-beta-riboside. Nicotinamide D-ribonucleotide + H2O <=> Nicotinamide-beta-riboside + Orthophosphate (R02323, EC 3.1.3.5). Catalysed by 5'/3'-nucleotidase: surE.
* Nicotinamide-beta-riboside <=> Nicotinamide. Nicotinamide-beta-riboside + Orthophosphate <=> Nicotinamide + alpha-D-Ribose 1-phosphate (R02294, EC 2.4.2.1). Catalysed by purine-nucleoside phosphorylase: J8C02_06435.

This pathway is Nicotinate and nicotinamide metabolism - Chloracidobacterium sp. MS 40/45.
KEGG pathway chlo00760
Class: Metabolism > Metabolism of cofactors and vitamins

## Modules complete in this genome
* NAD biosynthesis, tryptophan => quinolinate => NAD (M00912)
